Organism: Bifidobacterium biavatii DSM 23969. Proteins placed by automatic annotation (unreviewed entries).

Sub-pathway: (S)-lactate from pyruvate
Step 1 of 1: L-lactate dehydrogenase (EC 1.1.1.27). Genes: ldh (BBIA_1719, A0A086ZVE6), ldh (BBIA_0686, A0A086ZZ20), ldh (BBIA_1264, A0A087A566)
  (S)-lactate + NAD(+) = pyruvate + NADH + H(+) [RHEA:23444]

Pathway: pyruvate fermentation to lactate (fermentation) in Bifidobacterium biavatii DSM 23969.
